Riboflavin metabolism in Citrobacter sedlakii
Subsystem of 67826.48 (emmamglass/ProbioticsAndWomensHealth), a genome-scale metabolic model of Citrobacter sedlakii. It holds 10 reactions and 16 genes.
The model file names no subsystems; reactions are grouped by the subsystem or pathway that their identifiers have in BiGG, VMH, KEGG or MetaCyc, so a group may be only a fragment of its pathway.
The model names genes by KEGG entries, such as cro:ROD_17231. These are probably homologs, not this organism's own genes.

- 3 H2O + GTP -> Formate + 2,5-Diamino-6-(5'-phosphoribosylamino)-4-pyrimidineone + PPi + 3 H+ in the cytosol. GTP 7,8-8,9-dihydrolase (diphosphate-forming) (EC 3.5.4.25), encoded by cro:ROD_17231 or arn:CGK93_10245.
- H2O + H+ + 2,5-Diamino-6-(5'-phosphoribosylamino)-4-pyrimidineone -> 5-Amino-6--5-phosphoribosylaminouracil + NH3 in the cytosol. 2,5-Diamino-6-hydroxy-4-(5-phosphoribosylamino)-pyrimidine 2-aminohydrolase (EC 3.5.4.26), encoded by cama:F384_01795.
- NADP + 5-Amino-6--5-phosphoribitylaminouracil <-> NADPH + H+ + 5-Amino-6--5-phosphoribosylaminouracil in the cytosol. 5-Amino-6-(5-Phosphoribitylamino)Uracil:Nadp+ 1'-Oxidoreductase (EC 1.1.1.193), encoded by cama:F384_01795.
- 5-Amino-6--5-phosphoribitylaminouracil + H2O -> Phosphate + 4--1-D-Ribitylamino-5-aminouracil in the cytosol. 5-amino-6-(5-phosphoribitylamino)uracil phosphatase (EC 3.1.3.-, 3.1.3.104), encoded by erm:EYR00_04730 or bag:Bcoa_0368 or balm:BsLM_1163 or grc:GI584_04665 or fpei:C4N17_02790 or cama:F384_20685 or cro:ROD_08501.
- 4--1-D-Ribitylamino-5-aminouracil + 3-4-dihydroxy-2-butanone4-phosphate -> 6-7-Dimethyl-8--1-D-ribityllumazine + 2 H2O + Phosphate + H+ in the cytosol. 5-amino-6-(D-ribitylamino)uracil butanedionetransferase (EC 2.5.1.78), encoded by eal:EAKF1_ch1024c.
- H+ + 2 6-7-Dimethyl-8--1-D-ribityllumazine -> Riboflavin + 4--1-D-Ribitylamino-5-aminouracil in the cytosol. 6,7-Dimethyl-8-(1-D-ribityl)lumazine:6,7-dimethyl-8-(1-D-ribityl) (EC 2.5.1.9), encoded by cro:ROD_14071.
- ATP + Riboflavin <-> ADP + FMN in the cytosol. ATP:riboflavin 5'-phosphotransferase (EC 2.7.1.26), encoded by sbr:SY1_23010 or cfar:CI104_04540.
- FMN + H2O -> Riboflavin + Phosphate + H+ in the cytosol. Fmn Hydrolase (EC 3.1.3.-, 3.1.3.102, 3.1.3.2), encoded by erm:EYR00_04730 or cama:F384_20685 or caf:AL524_05145 or cro:ROD_08501.
- ATP + FMN -> PPi + FAD in the cytosol. ATP:FMN adenylyltransferase (EC 2.7.7.2), encoded by sbr:SY1_23010 or cfar:CI104_04540.
- D-Ribulose5-phosphate -> Formate + H+ + 3-4-dihydroxy-2-butanone4-phosphate in the cytosol. 3,4-Dihydroxy-2-butanone 4-phosphate synthase (EC 4.1.99.12), encoded by cir:C2U53_05740.

Genes: eal:EAKF1_ch1024c, cro:ROD_17231, arn:CGK93_10245, erm:EYR00_04730, bag:Bcoa_0368, balm:BsLM_1163, grc:GI584_04665, fpei:C4N17_02790, cama:F384_20685, cro:ROD_08501, caf:AL524_05145, sbr:SY1_23010, cfar:CI104_04540, cama:F384_01795, cro:ROD_14071, cir:C2U53_05740